A KEGG organism pathway
Organism: Candidatus Koribacter versatilis (Prokaryotes > Bacteria > Acidobacteriota > Korobacter)
Derived from the reference map by orthology, which does not show that the pathway is active here.

[Interactions and regulation (reference wiring, genes placed by orthology)]
- Key: -> activation, -| inhibition, => induced expression, =| repressed expression, --- binding, -+- dissociation, ..> indirect effect, -/- lost interaction, ... state change.
- Acid345_0201 [moaD]/Acid345_2057 [moaX] --- Acid345_2477 [moeB]/Acid345_0203 [moeZR]
- Acid345_0201 [moaD]/Acid345_2057 [moaX] -> Acid345_2057 [moaX]
- Acid345_0484 [iscS]/Acid345_2275 [iscS] -> Acid345_2477 [moeB]/Acid345_0203 [moeZR]

[Genes]
- Acid345_0484: cysteine desulfurase IscS [K04487; EC 2.8.1.7]
- Acid345_2275: aminotransferase, class V [K04487; EC 2.8.1.7]
- Acid345_2270: tRNA (5-methylaminomethyl-2-thiouridylate)-methyltransferase [K00566; EC 2.8.1.13]
- Acid345_4316: GTP cyclohydrolase subunit MoaA [K03639; EC 4.1.99.22]
- Acid345_0201: hypothetical protein [K03636]
- Acid345_2057: molybdopterin synthase subunit MoaD [K21142; EC 2.8.1.12]
- Acid345_2477: UBA/THIF-type NAD/FAD binding protein [K21029; EC 2.7.7.80]
- Acid345_0203: UBA/THIF-type NAD/FAD binding protein [K21147; EC 2.7.7.80, 2.7.7.-, 2.8.1.11, 2.8.1.-]
- Acid345_4647: GTP cyclohydrolase subunit MoaC [K03637; EC 4.6.1.17]
- Acid345_1317: sulfur carrier protein ThiS [K03154]

The pathway described above: Sulfur relay system - Candidatus Koribacter versatilis
KEGG pathway aba04122
Class: Genetic Information Processing > Folding, sorting and degradation
